Organism: Brevibacillus fortis. Proteins placed by automatic annotation (unreviewed entries).

Sub-pathway: 2-hydroxy-3-oxobutyl phosphate from D-ribulose 5-phosphate
Step 1 of 1: 3,4-dihydroxy-2-butanone-4-phosphate synthase (EC 4.1.99.12); GTP cyclohydrolase II (EC 3.5.4.25). Genes: ribBA (C7R93_00875, A0A2P7VP98)
  D-ribulose 5-phosphate = (2S)-2-hydroxy-3-oxobutyl phosphate + formate + H(+) [RHEA:18457]
  GTP + 4 H2O = 2,5-diamino-6-hydroxy-4-(5-phosphoribosylamino)-pyrimidine + formate + 2 phosphate + 3 H(+) [RHEA:23704]

Sub-pathway: 5-amino-6-(D-ribitylamino)uracil from GTP
Step 2 of 4: diaminohydroxyphosphoribosylaminopyrimidine deaminase (EC 3.5.4.26); 5-amino-6-(5-phosphoribosylamino)uracil reductase (EC 1.1.1.193). Genes: ribD (C7R93_00885, A0A2P7VP75)
  2,5-diamino-6-hydroxy-4-(5-phosphoribosylamino)-pyrimidine + H2O + H(+) = 5-amino-6-(5-phospho-D-ribosylamino)uracil + NH4(+) [RHEA:21868]
  5-amino-6-(5-phospho-D-ribitylamino)uracil + NADP(+) = 5-amino-6-(5-phospho-D-ribosylamino)uracil + NADPH + H(+) [RHEA:17845]

Sub-pathway: riboflavin from 2-hydroxy-3-oxobutyl phosphate and 5-amino-6-(D-ribitylamino)uracil
Step 1 of 2: 6,7-dimethyl-8-ribityllumazine synthase (EC 2.5.1.78). Genes: ribH (C7R93_00870, A0A2P7VP85)
  (2S)-2-hydroxy-3-oxobutyl phosphate + 5-amino-6-(D-ribitylamino)uracil = 6,7-dimethyl-8-(1-D-ribityl)lumazine + phosphate + 2 H2O + H(+) [RHEA:26152]

Pathway: riboflavin biosynthesis (cofactor biosynthesis) in Brevibacillus fortis.
